A KEGG organism pathway
Organism: Levilactobacillus suantsaii (Prokaryotes > Bacteria > Bacilli > Levilactobacillus)
Genes are placed on KEGG's reference pathway by orthology. The organism may not use every step.
Only part of this genome's gene assignments is listed here.

[Reactions]
2-Phenylacetamide => Phenylacetic acid. 2-Phenylacetamide + H2O <=> Phenylacetic acid + Ammonia (R02540, EC 3.5.1.4). Catalysed by amidase: H3M12_08410.
Phenylethyl alcohol <=> Phenylacetaldehyde. Phenylethyl alcohol + NAD+ <=> Phenylacetaldehyde + NADH + H+ (R02611, EC 1.1.1.90). Catalysed by aryl-alcohol dehydrogenase: H3M12_01735.

Name of this pathway: Phenylalanine metabolism - Levilactobacillus suantsaii
KEGG pathway lsua00360
Class: Metabolism > Amino acid metabolism
